A KEGG organism pathway
Organism: Thalassotalea sp. HSM 43 (Prokaryotes > Bacteria > other Gammaproteobacteria > Thalassotalea)
The steps and any description are KEGG's general ones. This genome's genes are matched to them by orthology.

Reactions:
* Sphingosine 1-phosphate => Ethanolamine phosphate. Sphingosine 1-phosphate <=> Ethanolamine phosphate + Hexadecenal (R06516, EC 4.1.2.27). Catalysed by sphinganine-1-phosphate aldolase: E2K93_06485.
* Sphinganine 1-phosphate => Ethanolamine phosphate. Sphinganine 1-phosphate <=> Ethanolamine phosphate + Hexadecanal (R02464, EC 4.1.2.27). Catalysed by sphinganine-1-phosphate aldolase: E2K93_06485.
* Sulfatide => Galactosylceramide. Sulfatide + H2O <=> Galactosylceramide + Sulfate (R04856, EC 3.1.6.8). Catalysed by arylsulfatase A: E2K93_07425.
* Lactosylceramide => Glucosylceramide. Lactosylceramide + H2O <=> Glucosylceramide + D-Galactose (R03355, EC 3.2.1.23). Catalysed by beta-galactosidase: E2K93_07490, E2K93_07605, E2K93_07625, E2K93_07560, E2K93_07395.
* Lactosylceramide sulfate => Lactosylceramide. Lactosylceramide sulfate + H2O <=> Lactosylceramide + Sulfate (R12961, EC 3.1.6.8). Catalysed by arylsulfatase A: E2K93_07425.
* Gangliotriaosylceramide-II3 sulfate => Lactosylceramide sulfate. Gangliotriaosylceramide-II3 sulfate + H2O <=> Lactosylceramide sulfate + N-Acetyl-D-galactosamine (R12963, EC 3.2.1.52). Catalysed by hexosaminidase: E2K93_13985.
* Globoside => alpha-D-Galactosyl-(1->4)-beta-D-galactosyl-(1->4)-beta-D-glucosyl-(1<->1)-ceramide. alpha-D-Galactosyl-(1->4)-beta-D-galactosyl-(1->4)-beta-D-glucosyl-(1<->1)-ceramide + N-Acetyl-D-galactosamine <=> Globoside + H2O (R04184, EC 3.2.1.52). Catalysed by hexosaminidase: E2K93_13985.
* N-Acetyl-D-galactosaminyl-(N-acetylneuraminyl)-D-galactosyl-D-glucosylceramide => GM3. N-Acetyl-D-galactosaminyl-(N-acetylneuraminyl)-D-galactosyl-D-glucosylceramide + H2O <=> GM3 + N-Acetyl-D-galactosamine (R04586, EC 3.2.1.52). Catalysed by hexosaminidase: E2K93_13985.
* GA2 => Lactosylceramide. GA2 + H2O <=> Lactosylceramide + N-Acetyl-D-galactosamine (R03492, EC 3.2.1.52). Catalysed by hexosaminidase: E2K93_13985.

The pathway described above: Sphingolipid metabolism - Thalassotalea sp. HSM 43
KEGG pathway tht00600
Class: Metabolism > Lipid metabolism
